Gut microbiome atlas model msp_1662: Galactose metabolism
Organism: unclassified Lachnospiraceae (metagenomic species pangenome msp_1662)
16 reactions.
The model file names no subsystems; reactions are grouped by the subsystem or pathway that their identifiers have in BiGG, VMH, KEGG or MetaCyc, so a group may be only a fragment of its pathway.

reaction | equation | compartment | EC | gene rule | PMID
UDPglucose 4-epimerase | UDP-glucose <-> UDP-galactose | cytosol | 5.1.3.2 | - | -
UDP-D-galactopyranose furanomutase | UDP-galactose <-> UDP-D-galacto-1,4-furanose | cytosol | 5.4.99.9 | - | -
Galactosylglycerol galactohydrolase | H2O + Galactosylglycerol -> Glycerol + Galactose | cytosol | 3.2.1.22 | - | -
1-alpha-D-Galactosyl-myo-inositol galactohydrolase | H2O + Galactinol -> Galactose + L-Inositol | cytosol | 3.2.1.22 | - | -
Epimelibiose galactohydrolase | H2O + Epimelibiose -> Galactose + D-Mannose | cytosol | 3.2.1.22 | - | -
Melibiitol galactohydrolase | H2O + Melibiitol -> Galactose + Sorbitol | cytosol | 3.2.1.22 | - | -
ATP:D-tagatose-6-phosphate 1-phosphotransferase | ATP + D-Tagatose 6-phosphate -> ADP + D-Tagatose 1,6-biphosphate | cytosol | 2.7.1.11, 2.7.1.144, 2.7.1.145, 2.7.1.56 | - | -
ITP:D-Tagatose 6-phosphate 1-phosphotransferase | ITP + D-Tagatose 6-phosphate <-> IDP + D-Tagatose 1,6-biphosphate | cytosol | 2.7.1.11 | - | -
CTP:D-Tagatose 6-phosphate 1-phosphotransferase | CTP + D-Tagatose 6-phosphate -> CDP + D-Tagatose 1,6-biphosphate | cytosol | 2.7.1.11 | - | -
UTP:D-Tagatose 6-phosphate 1-phosphotransferase | UTP + D-Tagatose 6-phosphate -> UDP + D-Tagatose 1,6-biphosphate | cytosol | 2.7.1.11 | - | -
a-galactosidase (stachyose) | H2O + Stachyose -> Galactose + Melitose | cytosol | 3.2.1.22 | - | -
Raffinose galactohydrolase | H2O + Melitose -> Sucrose + Galactose | cytosol | 3.2.1.22 | - | -
alpha-D-Glucoside glucohydrolase | H2O + Sucrose -> D-Glucose + D-Fructose | cytosol | 3.2.1.20, 3.2.1.26, 3.2.1.48 | - | -
rxn03838 | H2O + Manninotriose -> Galactose + Melibiose | cytosol | 3.2.1.22 | - | -
alpha-D-Glucoside glucohydrolase | H2O + Melibiose -> D-Glucose + Galactose | cytosol | 3.2.1.20, 3.2.1.22 | - | -
Protein-N(pai)-phosphohistidine:sugar N(pai)-phosphotransferase | H+ + Dulcose + Protein N-pros-phosphohistidine -> Galactitol 1-phosphate + Protein histidine | cytosol | 2.7.1.69 | - | -